Homologous recombination - Scheffersomyces stipitis
KEGG pathway pic03440
Organism: Scheffersomyces stipitis (Eukaryotes > Fungi > Ascomycetes > Pichiomycetes)
Derived from the reference map by orthology, which does not show that the pathway is active here.
Class: Genetic Information Processing > Replication and repair

[Interactions and regulation (reference wiring, genes placed by orthology)]
  RAD50 binds PICST_32483 [MRE11].

[Genes]
  RAD50 (PICST_53629): DNA repair protein [K10866; EC 3.6.-.-]
  PICST_32483: double-strand break repair protein MRE11 [K10865]
  TEL1 (PICST_59212): phosphatidylinositol kinase [K04728; EC 2.7.11.1]
  PICST_34019: predicted protein [K10881]
  PICST_58642: DNA-repair [K10958]
  RFA1 (PICST_81646): DNA replication factor [K07466]
  PICST_47651: predicted protein [K10739]
  PICST_63063: predicted protein [K10740]
  RAD59 (PICST_66275): protein involved in mitotic recombination and DNA repair [K10959]
  RAD54 (PICST_53653): protein required for X-ray damage repair, mitotic recombination, and full meiotic recombination. mRNA increases in meiosis [K10875; EC 5.6.2.-]
  RDH54 (PICST_15102): helicase [K10877; EC 5.6.2.-]
  DPOD (PICST_63206): DNA polymerase delta catalytic subunit (DNA polymerase III) [K02327; EC 2.7.7.7]
  HYS2 (PICST_40682): DNA polymerase delta small subunit (Hydroxyurea sensitive protein HYS2) [K02328]
  PICST_52157: predicted protein [K03504]
  SGS1 (PICST_47969): ATP-dependent DNA helicase [K10901; EC 5.6.2.4]
  TOP3 (PICST_34564): DNA topoisomerase [K03165; EC 5.6.2.1]
  PICST_61121: endonuclease [K08991; EC 3.1.22.-]
  PICST_47140: predicted protein [K10882; EC 3.1.22.-]
